Organism: Streptomyces griseofuscus. Proteins placed by automatic annotation (unreviewed entries).

Sub-pathway: L-kynurenine from L-tryptophan
Step 1 of 2: tryptophan 2,3-dioxygenase (EC 1.13.11.11). Genes: kynA (CQW44_11040, A0A1X4GS57)
  L-tryptophan + O2 = N-formyl-L-kynurenine [RHEA:24536]

Pathway: L-tryptophan degradation via kynurenine pathway (amino-acid degradation) in Streptomyces griseofuscus.
